A KEGG organism pathway
Organism: Eggerthella lenta (Prokaryotes > Bacteria > Actinomycetota > Eggerthella)
Projected from a reference pathway through KEGG orthologs, so not all of it need apply to this organism.

[Genes]
Elen_2185: membrane bound O-acyl transferase MBOAT family protein [K19294]
Elen_2236: Serine O-acetyltransferase [K00640; EC 2.3.1.30]
Elen_2423: transferase hexapeptide repeat containing protein [K00640; EC 2.3.1.30]

Name of this pathway: Exopolysaccharide biosynthesis - Eggerthella lenta
KEGG pathway ele00543
Class: Metabolism > Glycan biosynthesis and metabolism
